Phytohormone action > auxin > biosynthesis > indole-3-pyruvic acid (IPyA) pathway > flavin-dependent monooxygenase (YUCCA)
Petunia axillaris, MapMan bin assignment (PLAZA 5.0)

Identifier: 11.2.1.1.2
Parent bin: Phytohormone action > auxin > biosynthesis > indole-3-pyruvic acid (IPyA) pathway

Genes assigned to this bin (16):
Peaxi162Scf00075g02122 Peaxi162Scf00043g00098 Peaxi162Scf00517g00115 Peaxi162Scf00517g00117 Peaxi162Scf00031g00258 Peaxi162Scf00872g00013 Peaxi162Scf00105g00110 Peaxi162Scf00876g00114 Peaxi162Scf00067g00414 Peaxi162Scf00066g01710 Peaxi162Scf00183g00012 Peaxi162Scf00276g00810 Peaxi162Scf00560g00012 Peaxi162Scf00125g00081 Peaxi162Scf00047g00847 Peaxi162Scf00872g00019
